Biosynthesis of enediyne antibiotics - Streptomyces cadmiisoli
KEGG pathway scad01059
Organism: Streptomyces cadmiisoli (Prokaryotes > Bacteria > Actinomycetota > Streptomyces)
The steps and any description are KEGG's general ones. This genome's genes are matched to them by orthology.
Class: Metabolism > Metabolism of terpenoids and polyketides

[Reactions]
  (S)-beta-Tyrosyl-[pcp] => (S)-3-Chloro-beta-tyrosyl-[pcp]. (S)-beta-Tyrosyl-[pcp] + FADH2 + Cl- + Oxygen + H+ <=> (S)-3-Chloro-beta-tyrosyl-[pcp] + FAD + 2 H2O (R11368, EC 1.14.19.-). Catalysed by flavin reductase: DN051_02705.
  (R)-2-Aza-beta-tyrosyl-[pcp] => (R)-2-Aza-3-chloro-beta-tyrosyl-[pcp]. (R)-2-Aza-beta-tyrosyl-[pcp] + FADH2 + Cl- + Oxygen + H+ <=> (R)-2-Aza-3-chloro-beta-tyrosyl-[pcp] + FAD + 2 H2O (R11393, EC 1.14.19.-). Catalysed by flavin reductase: DN051_02705.
  NDP-2-amino-4-oxo-2,6-dideoxy-D-galactose <=> NDP-2-amino-2,6-dideoxy-D-galactose (R11433). Catalysed by NDP-hexose 4-ketoreductase: DN051_14525.

[Other genes on the map]
  DN051_34560: epoxide hydrolase [K21159]
